Riboflavin metabolism in Prevotella pallens ATCC 700821
Subsystem of EMBL GEMs Prevotella pallens ATCC 700821, a genome-scale metabolic model of Prevotella pallens ATCC 700821. It holds 3 reactions and 3 genes.
The model file names no subsystems; reactions are grouped by the subsystem or pathway that their identifiers have in BiGG, VMH, KEGG or MetaCyc, so a group may be only a fragment of its pathway.

1. ACP1 FMN, EC 3.1.3.2
   FMN + H2O -> Phosphate + Riboflavin  (cytosol)
   Genes: WP_006044365.1

2. GTP cyclohydrolase II
   GTP + 3 H2O -> Formate + 2 H+ + Diphosphate + 2 5 Diamino 6 hydroxy 4 5 phosphoribosylamino pyrimidine  (cytosol)
   Genes: DX009_RS07450

3. Diaminohydroxyphosphoribosylaminopyrimidine deaminase
   H+ + H2O + 2 5 Diamino 6 hydroxy 4 5 phosphoribosylamino pyrimidine -> 5-Amino-6-(5'-phosphoribosylamino)uracil + Ammonium  (cytosol)
   Genes: WP_006043724.1